Carbohydrate-active enzymes of one genome, by CAZy family (locus or protein name [GenBank protein]).
Glycoside Hydrolases (GH) in 9 proteins; GlycosylTransferases (GT) in 8 proteins; Carbohydrate Esterases (CE) in 1 proteins; Carbohydrate-Binding Modules (CBM) in 3 proteins

GH3 (2): FIT13_00002 [CAP3159467.1]; FIT13_00623 (BglX) [CAP3194152.1]
GH23 (1): FIT13_00257 (MltE) [CAP3172850.1]
GH63 (1): FIT13_00374 (TreA) [CAP3179959.1]
GH77 (1): FIT13_00161 [CAP3168071.1]
GH170 (1): FIT13_01155 [CAP3224343.1]
GHnc (3): FIT13_00715 (MltG) [CAP3199044.1]; FIT13_00527 [CAP3189341.1]; FIT13_00741 (RlpA) [CAP3200560.1]
GT2 (2): FIT13_00189 (LapB) [CAP3169499.1]; FIT13_00571 (WcaA) [CAP3191479.1]
GT4 (1): FIT13_00451 (RfaB) [CAP3184874.1]
GT28 (1): FIT13_00773 (MurG) [CAP3202471.1]
GT51 (1): FIT13_00738 (MrcA) [CAP3200486.1]
GT119 (2): FIT13_00300 (FtsW) [CAP3175619.1]; FIT13_00725 (RodA) [CAP3199564.1]
GTnc (1): FIT13_00670 [CAP3196585.1]
CE9 (1): FIT13_00146 (NagA) [CAP3167440.1]
CBM50 (1): FIT13_00768 (NlpD) [CAP3202085.1]
CBM50+CBM50 (1): FIT13_00260 (LysM) [CAP3173073.1]
CBM50+CBM50+CBM50+CBM50+CBM50 (1): FIT13_00629 (LysM) [CAP3194392.1]

The entry described above is Borreliella burgdorferi K56.